Pyrimidine metabolism - Cohnella herbarum
KEGG pathway cheb00240
Organism: Cohnella herbarum (Prokaryotes > Bacteria > Bacilli > Cohnella)
Projected from a reference pathway through KEGG orthologs, so not all of it need apply to this organism.
Class: Metabolism > Nucleotide metabolism

Pyrimidine deoxyribonucleotide biosynthesis, UDP => dTTP (module M00938, complete in this genome)
1) UDP => dUDP. dUDP + Thioredoxin disulfide + H2O <=> Thioredoxin + UDP (R02018, EC 1.17.4.1). Catalysed by ribonucleoside-diphosphate reductase alpha chain: HH215_01880, nrdE (HH215_06320), nrdE (HH215_34460); ribonucleoside-diphosphate reductase beta chain: nrdF (HH215_06315), nrdF (HH215_34465).
2) dUDP <=> dUTP. ATP + dUDP <=> ADP + dUTP (R02331, EC 2.7.4.6). Catalysed by nucleoside-diphosphate kinase: ndk (HH215_03965), ndk (HH215_34110).
3) dUTP => dUMP. dUTP + H2O <=> dUMP + Diphosphate (R02100, EC 3.6.1.23). Catalysed by dUTP diphosphatase: dut (HH215_09155).
4) dUMP => dTMP. dUMP + 5,10-Methylenetetrahydrofolate <=> Dihydrofolate + dTMP (R02101, EC 2.1.1.45). Catalysed by thymidylate synthase: thyA (HH215_04800).
5) dTMP => dTDP. ATP + dTMP <=> ADP + dTDP (R02094, EC 2.7.4.9). Catalysed by dTMP kinase: HH215_23240.
6) dTDP <=> dTTP. ATP + dTDP <=> ADP + dTTP (R02093, EC 2.7.4.6). Catalysed by nucleoside-diphosphate kinase: ndk.

Pyrimidine ribonucleotide biosynthesis, UMP => UDP/UTP,CDP/CTP (module M00052, complete in this genome)
1) UMP <=> UDP. ATP + UMP <=> ADP + UDP (R00158, EC 2.7.4.22). Catalysed by uridylate kinase: HH215_09275, pyrH (HH215_33030).
2) UDP <=> UTP. ATP + UDP <=> ADP + UTP (R00156, EC 2.7.4.6). Catalysed by nucleoside-diphosphate kinase: ndk.
3) UTP => CTP. ATP + UTP + Ammonia <=> ADP + Orthophosphate + CTP (R00571, EC 6.3.4.2). Catalysed by CTP synthase: HH215_25540. Alternatively: ATP + UTP + L-Glutamine + H2O <=> ADP + Orthophosphate + CTP + L-Glutamate (R00573, EC 6.3.4.2). Catalysed by CTP synthase: HH215_25540.
4) CTP <=> CDP. ATP + CDP <=> ADP + CTP (R00570, EC 2.7.4.6). Catalysed by nucleoside-diphosphate kinase: ndk.

Deoxyribonucleotide biosynthesis, ADP/GDP/CDP/UDP => dATP/dGTP/dCTP/dUTP (module M00053, complete in this genome)
1) ADP => dADP. dADP + Thioredoxin disulfide + H2O <=> Thioredoxin + ADP (R02017, EC 1.17.4.1). Catalysed by ribonucleoside-diphosphate reductase alpha chain: HH215_01880, nrdE; ribonucleoside-diphosphate reductase beta chain: nrdF.
2) dADP => dATP. ATP + dADP <=> ADP + dATP (R01137, EC 2.7.4.6). Catalysed by nucleoside-diphosphate kinase: ndk.
3) New starting compound: GDP => dGDP. dGDP + Thioredoxin disulfide + H2O <=> GDP + Thioredoxin (R02019, EC 1.17.4.1). Catalysed by ribonucleoside-diphosphate reductase alpha chain: HH215_01880, nrdE; ribonucleoside-diphosphate reductase beta chain: nrdF.
4) dGDP => dGTP. ATP + dGDP <=> ADP + dGTP (R01857, EC 2.7.4.6). Catalysed by nucleoside-diphosphate kinase: ndk.
5) New starting compound: CDP => dCDP. dCDP + Thioredoxin disulfide + H2O <=> Thioredoxin + CDP (R02024, EC 1.17.4.1). Catalysed by ribonucleoside-diphosphate reductase alpha chain: HH215_01880, nrdE; ribonucleoside-diphosphate reductase beta chain: nrdF.
6) dCDP <=> dCTP. ATP + dCDP <=> ADP + dCTP (R02326, EC 2.7.4.6). Catalysed by nucleoside-diphosphate kinase: ndk.
7) New starting compound: UDP => dUDP. Reaction R02018 (HH215_01880, nrdE, nrdF), as in step 1 of module M00938.
8) dUDP <=> dUTP. Reaction R02331 (ndk), as in step 2 of module M00938.

De novo pyrimidine biosynthesis, glutamine (+ PRPP) => UMP (module M00051, partly present)
1) L-Glutamine => Carbamoyl phosphate. 2 ATP + L-Glutamine + HCO3- + H2O <=> 2 ADP + Orthophosphate + L-Glutamate + Carbamoyl phosphate (R00575, EC 6.3.5.5). Catalysed by carbamoyl-phosphate synthase large subunit: carB (HH215_10510), HH215_19925; carbamoyl-phosphate synthase small subunit: carA (HH215_10515).
2) Carbamoyl phosphate => N-Carbamoyl-L-aspartate. Carbamoyl phosphate + L-Aspartate <=> Orthophosphate + N-Carbamoyl-L-aspartate (R01397, EC 2.1.3.2). Catalysed by aspartate carbamoyltransferase catalytic subunit: pyrB (HH215_25895).
3) N-Carbamoyl-L-aspartate <=> (S)-Dihydroorotate. (S)-Dihydroorotate + H2O <=> N-Carbamoyl-L-aspartate (R01993, EC 3.5.2.3). Catalysed by dihydroorotase: HH215_10520, HH215_25055.
4) (S)-Dihydroorotate <=> Orotate. (S)-Dihydroorotate + Quinone <=> Orotate + Hydroquinone (R01868, EC 1.3.5.2). Catalysed by dihydroorotate dehydrogenase: HH215_00910.
5) Orotate + 5-Phospho-alpha-D-ribose 1-diphosphate <=> Orotidine 5'-phosphate. Orotidine 5'-phosphate + Diphosphate <=> Orotate + 5-Phospho-alpha-D-ribose 1-diphosphate (R01870, EC 2.4.2.10). Catalysed by orotate phosphoribosyltransferase: HH215_10500.
6) Orotidine 5'-phosphate => UMP. Orotidine 5'-phosphate <=> UMP + CO2 (R00965, EC 4.1.1.23). Catalysed by orotidine-5'-phosphate decarboxylase: pyrF (HH215_10505).

Further reactions
  Uracil => UMP. UMP + Diphosphate <=> Uracil + 5-Phospho-alpha-D-ribose 1-diphosphate (R00966, EC 2.4.2.9). Catalysed by uracil phosphoribosyltransferase: upp (HH215_20460); pyrimidine operon attenuation protein / uracil phosphoribosyltransferase: pyrR (HH215_10525).
  Uridine => UMP. ATP + Uridine <=> ADP + UMP (R00964, EC 2.7.1.48). Catalysed by uridine kinase: udk (HH215_26945).
  Uridine => UMP. UTP + Uridine <=> UDP + UMP (R00967). Catalysed by uridine kinase: udk.
  Uridine => UMP. GTP + Uridine <=> GDP + UMP (R00968, EC 2.7.1.48). Catalysed by uridine kinase: udk.
  Uridine => UMP. ITP + Uridine <=> IDP + UMP (R00970). Catalysed by uridine kinase: udk.
  Uridine <=> Uracil. Uridine + Orthophosphate <=> Uracil + alpha-D-Ribose 1-phosphate (R01876, EC 2.4.2.2). Catalysed by pyrimidine-nucleoside phosphorylase: HH215_00730; purine/pyrimidine-nucleoside phosphorylase: HH215_32390.
  Uridine => UMP. dGTP + Uridine <=> dGDP + UMP (R01880). Catalysed by uridine kinase: udk.
  Uridine => UMP. dTTP + Uridine <=> dTDP + UMP (R02097). Catalysed by uridine kinase: udk.
  Uridine => UMP. dCTP + Uridine <=> dCDP + UMP (R02327). Catalysed by uridine kinase: udk.
  Uridine => UMP. dUTP + Uridine <=> dUDP + UMP (R02332). Catalysed by uridine kinase: udk.
  dUMP => dUDP. ATP + dUMP <=> ADP + dUDP (R02098, EC 2.7.4.9). Catalysed by dTMP kinase: HH215_23240.
  dUMP => Deoxyuridine. dUMP + H2O <=> Deoxyuridine + Orthophosphate (R02102, EC 3.1.3.89). Catalysed by 5'-deoxynucleotidase: yfbR (HH215_12685).
  Deoxyuridine => dUMP. ATP + Deoxyuridine <=> ADP + dUMP (R02099, EC 2.7.1.21). Catalysed by thymidine kinase: HH215_02465.
  Deoxyuridine <=> Uracil. Deoxyuridine + Orthophosphate <=> Uracil + 2-Deoxy-D-ribose 1-phosphate (R02484, EC 2.4.2.2). Catalysed by pyrimidine-nucleoside phosphorylase: HH215_00730.
  dTMP => Thymidine. dTMP + H2O <=> Thymidine + Orthophosphate (R01569, EC 3.1.3.89). Catalysed by 5'-deoxynucleotidase: yfbR.
  Thymidine => dTMP. ATP + Thymidine <=> ADP + dTMP (R01567, EC 2.7.1.21). Catalysed by thymidine kinase: HH215_02465.
  Thymidine <=> Thymine + 2-Deoxy-D-ribose 1-phosphate. Thymidine + Orthophosphate <=> Thymine + 2-Deoxy-D-ribose 1-phosphate (R01570, EC 2.4.2.2). Catalysed by pyrimidine-nucleoside phosphorylase: HH215_00730; purine/pyrimidine-nucleoside phosphorylase: HH215_32390.
  Cytosine => Uracil. Cytosine + H2O <=> Uracil + Ammonia (R00974, EC 3.5.4.1). Catalysed by cytosine/creatinine deaminase: HH215_28080, codA (HH215_28130).
  Cytosine <=> Cytidine. Cytidine + Orthophosphate <=> Cytosine + alpha-D-Ribose 1-phosphate (R02296, EC 2.4.2.2). Catalysed by pyrimidine-nucleoside phosphorylase: HH215_00730; purine/pyrimidine-nucleoside phosphorylase: HH215_32390.
  Cytidine => CMP. ATP + Cytidine <=> ADP + CMP (R00513, EC 2.7.1.48). Catalysed by uridine kinase: udk.
  Cytidine => CMP. UTP + Cytidine <=> UDP + CMP (R00516). Catalysed by uridine kinase: udk.
  CMP <=> CDP. ATP + CMP <=> ADP + CDP (R00512, EC 2.7.4.25). Catalysed by CMP/dCMP kinase: HH215_03815.
  dCMP => dUMP. dCMP + H2O <=> dUMP + Ammonia (R01663, EC 3.5.4.12). Catalysed by dCMP deaminase: HH215_11180.
  dCMP => Deoxycytidine. dCMP + H2O <=> Deoxycytidine + Orthophosphate (R01664, EC 3.1.3.89). Catalysed by 5'-deoxynucleotidase: yfbR.
  dCMP <=> dCDP. ATP + dCMP <=> ADP + dCDP (R01665, EC 2.7.4.25). Catalysed by CMP/dCMP kinase: HH215_03815.
  2'-Deoxy-5-hydroxymethylcytidine-5'-diphosphate => 2'-Deoxy-5-hydroxymethylcytidine-5'-triphosphate. 2'-Deoxy-5-hydroxymethylcytidine-5'-diphosphate + ATP <=> 2'-Deoxy-5-hydroxymethylcytidine-5'-triphosphate + ADP (R00139, EC 2.7.4.6). Catalysed by nucleoside-diphosphate kinase: ndk.
  Deoxycytidine => Deoxyuridine. Deoxycytidine + H2O <=> Deoxyuridine + Ammonia (R02485, EC 3.5.4.5). Catalysed by cytidine deaminase: HH215_10940.
  Cytidine => CMP. GTP + Cytidine <=> GDP + CMP (R00517, EC 2.7.1.48). Catalysed by uridine kinase: udk.
  Cytidine => CMP. dATP + Cytidine <=> dADP + CMP (R01548). Catalysed by uridine kinase: udk.
  Cytidine => Uridine. Cytidine + H2O <=> Uridine + Ammonia (R01878, EC 3.5.4.5). Catalysed by cytidine deaminase: HH215_10940.
  Cytidine => CMP. dGTP + Cytidine <=> dGDP + CMP (R02091). Catalysed by uridine kinase: udk.
  Cytidine => CMP. dCTP + Cytidine <=> dCDP + CMP (R02371). Catalysed by uridine kinase: udk.
  Cytidine => CMP. dUTP + Cytidine <=> dUDP + CMP (R02372). Catalysed by uridine kinase: udk.
  5-Methylcytosine => Thymine. 5-Methylcytosine + H2O <=> Thymine + Ammonia (R01411, EC 3.5.4.1). Catalysed by cytosine/creatinine deaminase: HH215_28080, codA.
  2',3'-Cyclic UMP => 3'-UMP. 2',3'-Cyclic UMP + H2O <=> 3'-UMP (R03538, EC 3.1.4.16). Catalysed by 2',3'-cyclic-nucleotide 2'-phosphodiesterase / 3'-nucleotidase: HH215_12145, HH215_15470; 2',3'-cyclic-nucleotide 2'-phosphodiesterase: HH215_09035.
  3'-UMP => Uridine. 3'-UMP + H2O <=> Uridine + Orthophosphate (R01877, EC 3.1.3.6). Catalysed by 2',3'-cyclic-nucleotide 2'-phosphodiesterase / 3'-nucleotidase: HH215_12145, HH215_15470.
  2',3'-Cyclic CMP => 3'-CMP. 2',3'-Cyclic CMP + H2O <=> 3'-CMP (R03929, EC 3.1.4.16). Catalysed by 2',3'-cyclic-nucleotide 2'-phosphodiesterase / 3'-nucleotidase: HH215_12145, HH215_15470; 2',3'-cyclic-nucleotide 2'-phosphodiesterase: HH215_09035.
  3'-CMP => Cytidine. 3'-CMP + H2O <=> Cytidine + Orthophosphate (R02370, EC 3.1.3.6). Catalysed by 2',3'-cyclic-nucleotide 2'-phosphodiesterase / 3'-nucleotidase: HH215_12145, HH215_15470.

Modules complete in this genome
  Pyrimidine ribonucleotide biosynthesis, UMP => UDP/UTP,CDP/CTP (M00052)
  Deoxyribonucleotide biosynthesis, ADP/GDP/CDP/UDP => dATP/dGTP/dCTP/dUTP (M00053)
  Pyrimidine deoxyribonucleotide biosynthesis, UDP => dTTP (M00938)
